NAD(+) biosynthesis in Comamonas thiooxydans

Class: Cofactor biosynthesis. Proteins placed by automatic annotation (unreviewed entries).

Sub-pathway: NAD(+) from deamido-NAD(+) (L-Gln route)
Step 1 of 1: NAD(+) synthase (glutamine-hydrolyzing) (EC 6.3.5.1). Genes: nadE (P608_07640, A0A0E3BWK3), nadE (P608_13965, A0A0E3BWM4)
  deamido-NAD(+) + L-glutamine + ATP + H2O = L-glutamate + AMP + diphosphate + NAD(+) + H(+) [RHEA:24384]

Sub-pathway: iminoaspartate from L-aspartate (dehydrogenase route)
Step 1 of 1: aspartate dehydrogenase (EC 1.4.1.21). Genes: nadX (P608_19530, A0A0E3CE19)
  L-aspartate + NADP(+) + H2O = oxaloacetate + NH4(+) + NADPH + H(+) [RHEA:11784]
  L-aspartate + NAD(+) + H2O = oxaloacetate + NH4(+) + NADH + H(+) [RHEA:11788]

Sub-pathway: iminoaspartate from L-aspartate (oxidase route)
Step 1 of 1: L-aspartate oxidase (EC 1.4.3.16). Genes: P608_20825 (A0A0E3BT83)
  L-aspartate + O2 = iminosuccinate + H2O2 [RHEA:25876]

Sub-pathway: nicotinate D-ribonucleotide from nicotinate
Step 1 of 1: nicotinate phosphoribosyltransferase (EC 6.3.4.21). Genes: pncB (P608_07645, A0A0E3BX90), pncB (P608_16110, A0A0E3BYQ0)
  5-phospho-alpha-D-ribose 1-diphosphate + nicotinate + ATP + H2O = nicotinate beta-D-ribonucleotide + ADP + phosphate + diphosphate [RHEA:36163]

Sub-pathway: quinolinate from L-kynurenine
Step 2 of 3: kynureninase (EC 3.7.1.3). Genes: kynU (P608_20740, A0A0E3BT70)
  3-hydroxy-L-kynurenine + H2O = 3-hydroxyanthranilate + L-alanine + H(+) [RHEA:25143]
  L-kynurenine + H2O = anthranilate + L-alanine + H(+) [RHEA:16813]

Sub-pathway: quinolinate from iminoaspartate
Step 1 of 1: quinolinate synthase (EC 2.5.1.72). Genes: P608_20820 (A0A0E3BWM7)
  iminosuccinate + dihydroxyacetone phosphate = quinolinate + phosphate + 2 H2O + H(+) [RHEA:25888]

Sub-pathway: nicotinate D-ribonucleotide from quinolinate
Step 1 of 1: nicotinate-nucleotide diphosphorylase (carboxylating) (EC 2.4.2.19). Genes: P608_22915 (A0A0E3BVI3)
  nicotinate beta-D-ribonucleotide + CO2 + diphosphate = quinolinate + 5-phospho-alpha-D-ribose 1-diphosphate + 2 H(+) [RHEA:12733]
